MapMan bin: RNA biosynthesis > RNA polymerase III-dependent transcription > transcription factor (TFIIIa)
Species: Secale cereale
Database: MapMan bin assignment (PLAZA 5.0)
Identifier: 15.4.2
Parent bin: RNA biosynthesis > RNA polymerase III-dependent transcription

Genes assigned to this bin (4):
- GWHGASIY000529
- GWHGASIY000619
- GWHGASIY003127
- GWHGASIY023241
